S-adenosyl-L-methionine biosynthesis in Caldithrix abyssi DSM 13497

Class: Amino-acid biosynthesis. Proteins placed by automatic annotation (unreviewed entries).

Sub-pathway: S-adenosyl-L-methionine from L-methionine
Step 1 of 1: methionine adenosyltransferase (EC 2.5.1.6). Genes: metK (Calab_1236, H1XXY7)
  L-methionine + ATP + H2O = S-adenosyl-L-methionine + phosphate + diphosphate [RHEA:21080]
